Organism: Paenibacillus paeoniae. Proteins placed by automatic annotation (unreviewed entries).

Member: phosphatidylglycerol--prolipoprotein diacylglyceryl transferase (EC 2.5.1.145). Genes: lgt (DX130_16420, A0A371PES5)
  L-cysteinyl-[prolipoprotein] + a 1,2-diacyl-sn-glycero-3-phospho-(1'-sn-glycerol) = an S-1,2-diacyl-sn-glyceryl-L-cysteinyl-[prolipoprotein] + sn-glycerol 1-phosphate + H(+) [RHEA:56712]

Pathway: lipoprotein biosynthesis (diacylglyceryl transfer) (protein modification) in Paenibacillus paeoniae.
